Chromohalobacter israelensis D23
================================

Carbohydrate-active enzymes of this genome, by CAZy family (locus or protein name [GenBank protein]).
Taxonomy ID: 141390
Lineage: cellular organisms; Bacteria; Pseudomonadati; Pseudomonadota; Gammaproteobacteria; Oceanospirillales; Halomonadaceae; Chromohalobacter
Glycoside Hydrolases (GH) in 16 proteins; GlycosylTransferases (GT) in 37 proteins; Polysaccharide Lyases (PL) in 2 proteins; Carbohydrate Esterases (CE) in 3 proteins; Carbohydrate-Binding Modules (CBM) in 4 proteins

GH3
  J8402_08555 (NagZ) [XPQ67496.1]
GH13
  J8402_16175 [XPQ68966.1]
  J8402_11230 [XPQ68005.1]
GH15
  J8402_16050 [XPQ68941.1]
GH23
  J8402_02325 (MltF) [XPQ69532.1]
  J8402_07915 [XPQ70584.1]
  J8402_10735 [XPQ67911.1]
GH43+CBM91
  J8402_03950 [XPQ69838.1]
GH68
  J8402_15260 [XPQ68787.1]
GH73
  J8402_08040 (FlgJ) [XPQ70609.1]
  J8402_10720 [XPQ67908.1]
GH102
  J8402_14755 [XPQ70724.1]
GH103
  J8402_05805 (MltB) [XPQ70183.1]
  J8402_02740 [XPQ69601.1]
GH186
  J8402_15955 [XPQ68923.1]
  J8402_04730 [XPQ69990.1]
GT2
  J8402_06525 (fragment) [XPQ70322.1]
  J8402_12090 [XPQ68175.1]
  J8402_03865 [XPQ69821.1]
  J8402_04530 [XPQ69951.1]
  J8402_15015 [XPQ68741.1]
  J8402_14485 [XPQ68640.1]
  J8402_04735 (MdoH) [XPQ69991.1]
GT4
  J8402_06750 [XPQ70362.1]
  J8402_06555 [XPQ70685.1]
  J8402_07015 [XPQ70414.1]
  J8402_12195 [XPQ68196.1]
  J8402_08850 [XPQ67551.1]
  J8402_07255 [XPQ70460.1]
  J8402_06535 [XPQ70324.1]
  J8402_06630 [XPQ70339.1]
  J8402_15025 [XPQ68743.1]
  J8402_06645 [XPQ70342.1]
  J8402_04120 [XPQ69872.1]
  J8402_04365 [XPQ69919.1]
  J8402_06720 [XPQ70357.1]
  J8402_06740 [XPQ70360.1]
  J8402_06725 [XPQ70689.1]
GT8
  J8402_06625 [XPQ70338.1]
GT9
  J8402_15020 [XPQ68742.1]
  J8402_15040 [XPQ68746.1]
  J8402_15005 (WaaF) [XPQ68739.1]
  J8402_07035 [XPQ70418.1]
GT19
  J8402_00975 (LpxB) [XPQ69271.1]
GT20
  J8402_16045 [XPQ68940.1]
GT28
  J8402_09205 (MurG) [XPQ67617.1]
GT30
  J8402_15050 (WaaA) [XPQ68748.1]
GT41
  J8402_08120 [XPQ70624.1]
GT51
  J8402_03290 (MtgA) [XPQ69709.1]
  J8402_01125 [XPQ69301.1]
GT81
  J8402_11300 [XPQ68019.1]
GT119
  J8402_05800 (RodA) [XPQ70679.1]
  J8402_09210 (FtsW) [XPQ67618.1]
PL5
  J8402_03850 [XPQ69818.1]
PL14
  J8402_03855 [XPQ69819.1]
CE4
  J8402_15390 (PuuE) [XPQ68812.1]
CE9
  J8402_04385 (NagA) [XPQ69923.1]
CE11
  J8402_09175 (LpxC) [XPQ67612.1]
CBM50
  J8402_04675 [XPQ69979.1]
  J8402_11445 [XPQ68047.1]
CBM50+CBM50
  J8402_07260 [XPQ70692.1]